# Sulfur metabolism - Lacrimispora sinapis
KEGG pathway lsia00920
Organism: Lacrimispora sinapis (Prokaryotes > Bacteria > Clostridia > Lacrimispora)
Genes are placed on KEGG's reference pathway by orthology. The organism may not use every step.
Only part of this genome's gene assignments is listed here.
Class: Metabolism > Energy metabolism

Sulfur is an essential element for life and the metabolism of organic sulfur compounds plays an important role in the global sulfur cycle. Sulfur occurs in various oxidation states ranging from +6 in sulfate to -2 in sulfide (H2S). Sulfate reduction can occur in both an energy consuming assimilatory pathway and an energy producing dissimilatory pathway. The assimilatory pathway, which is found in a wide range of organisms, produces reduced sulfur compounds for the biosynthesis of S-containing amino acids and does not lead to direct excretion of sulfide. In the dissimilatory pathway, which is restricted to obligatory anaerobic bacterial and archaeal lineages, sulfate (or sulfur) is the terminal electron acceptor of the respiratory chain producing large quantities of inorganic sulfide. Both pathways start from the activation of sulfate by reaction with ATP to form adenylyl sulfate (APS). In the assimilatory pathway APS is converted to 3'-phosphoadenylyl sulfate (PAPS) and then reduced to sulfite, and sulfite is further reduced to sulfide by the assimilatory sulfite reductase. In the dissimilatory pathway APS is directly reduced to sulfite, and sulfite is further reduced to sulfide by the dissimilatory sulfite reductase. The capacity for oxidation of sulfur is quite widespread among bacteria and archaea, comprising phototrophs and chemolithoautotrophs. The SOX (sulfur-oxidation) system is a well-known sulfur oxidation pathway and is found in both photosynthetic and non-photosynthetic sulfur-oxidizing bacteria. Green sulfur bacteria and purple sulfur bacteria carry out anoxygenic photosynthesis with reduced sulfur compounds such as sulfide and elemental sulfur, as well as thiosulfate (in some species with the SOX system), as the electron donor for photoautotrophic growth. In some chemolithoautotrophic sulfur oxidizers (such as Thiobacillus denitrificans), it has been suggested that dissimilatory sulfur reduction enzymes operate in the reverse direction, forming a sulfur oxidation pathway from sulfite to APS and then to sulfate.

## Cysteine biosynthesis, serine => cysteine (module M00021, complete in this genome)
1) L-Serine => O-Acetyl-L-serine. L-Serine + Acetyl-CoA <=> O-Acetyl-L-serine + CoA (R00586, EC 2.3.1.30). Catalysed by serine O-acetyltransferase: cysE (VIG27_01785).
2) O-Acetyl-L-serine + Hydrogen sulfide => L-Cysteine. O-Acetyl-L-serine + Hydrogen sulfide <=> L-Cysteine + Acetate (R00897, EC 2.5.1.47). Catalysed by cysteine synthase: VIG27_10765.

## Further reactions
- Sulfate <=> Adenylyl sulfate. ATP + Sulfate <=> Diphosphate + Adenylyl sulfate (R00529, EC 2.7.7.4). Catalysed by sulfate adenylyltransferase subunit 2: cysD (VIG27_05045).
- Sulfite <=> Hydrogen sulfide. Hydrogen sulfide + 3 NADP+ + 3 H2O <=> Sulfite + 3 NADPH + 3 H+ (R00858, EC 1.8.1.2). Catalysed by anaerobic sulfite reductase subunit C: asrC (VIG27_11305); anaerobic sulfite reductase subunit A: asrA (VIG27_11315); anaerobic sulfite reductase subunit B: asrB (VIG27_11310).
- Adenylyl sulfate <=> Sulfite. AMP + Sulfite + FAD <=> Adenylyl sulfate + FADH2 (R08553, EC 1.8.99.2). Catalysed by adenylylsulfate reductase, subunit A: VIG27_05035.
- Sulfite <=> Hydrogen sulfide. Sulfite + 3 NADH + 3 H+ <=> Hydrogen sulfide + 3 NAD+ + 3 H2O (R10146). Catalysed by anaerobic sulfite reductase subunit C: asrC; anaerobic sulfite reductase subunit A: asrA; anaerobic sulfite reductase subunit B: asrB.
- L-Homoserine => O-Succinyl-L-homoserine. Succinyl-CoA + L-Homoserine <=> CoA + O-Succinyl-L-homoserine (R01777, EC 2.3.1.46). Catalysed by homoserine O-succinyltransferase/O-acetyltransferase: metA (VIG27_03470).

## Other genes on the map
- cysT (VIG27_05020): sulfate/thiosulfate transport system permease protein [K02046]
- VIG27_02665: ABC transporter substrate-binding protein [K15553]
- VIG27_05015: sulfate ABC transporter substrate-binding protein [K23163]

## Modules complete in this genome
- Cysteine biosynthesis, serine => cysteine (M00021)
